3-deoxy-D-manno-octulosonate biosynthesis in Algoriphagus machipongonensis

Class: Carbohydrate biosynthesis. Proteins placed by automatic annotation (unreviewed entries).

Sub-pathway: 3-deoxy-D-manno-octulosonate from D-ribulose 5-phosphate
Step 2 of 3: 3-deoxy-8-phosphooctulonate synthase (EC 2.5.1.55). Genes: kdsA (ALPR1_16209, A3I143)
  D-arabinose 5-phosphate + phosphoenolpyruvate + H2O = 3-deoxy-alpha-D-manno-2-octulosonate-8-phosphate + phosphate [RHEA:14053]
